Organism: Solanum tuberosum
Source: MapMan bin assignment (Mercator4 v7, UniTato)

Genes assigned to this bin (1):
- Soltu.DM.07G020200

MapMan bin: Protein biosynthesis > ribosome biogenesis > small ribosomal subunit (SSU) > SSU processome > pre-40S ribosomal subunit nuclear assembly > pre-40S particle formation > assembly factor *(Sof1)
Identifier: 17.1.3.2.2.7.4
Parent bin: Protein biosynthesis > ribosome biogenesis > small ribosomal subunit (SSU) > SSU processome > pre-40S ribosomal subunit nuclear assembly > pre-40S particle formation
